One subsystem of EMBL GEMs Desulfosporosinus youngiae DSM 17734, a genome-scale metabolic model of Desulfosporosinus youngiae DSM 17734: 4 reactions and 4 genes.
The model file names no subsystems; reactions are grouped by the subsystem or pathway that their identifiers have in BiGG, VMH, KEGG or MetaCyc, so a group may be only a fragment of its pathway.

- H2O + 2-Methylprop-2-enoyl-CoA -> (S)-3-Hydroxyisobutyryl-CoA in the cytosol. 3-hydroxyacyl-CoA dehydratase (3-hydroxyisobutyryl-CoA) (mitochondria) (EC 4.2.1.17), no gene assigned.
- H2O + Trans-2-Methylbut-2-enoyl-CoA <-> (S)-3-Hydroxy-2-methylbutyryl-CoA in the cytosol. 2 Methylprop 2 enoyl CoA  2 Methylbut 2 enoyl CoA (EC 4.2.1.17), encoded by WP_007781833.1.
- NAD+ + (S)-3-Hydroxy-2-methylbutyryl-CoA <-> H+ + NADH + 2-Methyl-3-acetoacetyl-CoA in the cytosol. 3 hydroxyacyl CoA dehydrogenase  2 Methylacetoacetyl CoA (EC 1.1.1.35), encoded by WP_007781219.1.
- CoA + 2-Methyl-3-acetoacetyl-CoA -> Acetyl-CoA + Propanoyl-CoA in the cytosol. 2-Methylacetyl-CoA thiolase (EC 2.3.1.9), encoded by WP_007781220.1 or WP_007785319.1.

Genes: WP_007781833.1, WP_007781219.1, WP_007781220.1, WP_007785319.1

Subsystem: Valine, leucine and isoleucine degradation